MapMan bin: RNA biosynthesis > RNA polymerase II-dependent transcription > transcription co-activation > MEDIATOR complex > middle module > component MED9
Species: Cucumis sativus
Database: MapMan bin assignment (MapMan store resource 536)
Identifier: 15.3.4.4.2.3
Parent bin: RNA biosynthesis > RNA polymerase II-dependent transcription > transcription co-activation > MEDIATOR complex > middle module

Genes assigned to this bin (1):
- csav3_3g043850
